A KEGG organism pathway
Organism: Providencia zhejiangensis (Prokaryotes > Bacteria > Enterobacteria > Providencia)
Derived from the reference map by orthology, which does not show that the pathway is active here.
Only part of this genome's gene assignments is listed here.

Reactions:
  trans-3-Chloro-2-propene-1-ol => trans-3-Chloroallyl aldehyde. trans-3-Chloro-2-propene-1-ol + NAD+ <=> trans-3-Chloroallyl aldehyde + NADH + H+ (R05233, EC 1.1.1.1). Catalysed by S-(hydroxymethyl)glutathione dehydrogenase / alcohol dehydrogenase: ACE2AM_10355; acetaldehyde dehydrogenase / alcohol dehydrogenase: adhE (ACE2AM_09580).
  cis-3-Chloro-2-propene-1-ol => cis-3-Chloroallyl aldehyde. cis-3-Chloro-2-propene-1-ol + NAD+ <=> cis-3-Chloroallyl aldehyde + NADH + H+ (R05234, EC 1.1.1.1). Catalysed by S-(hydroxymethyl)glutathione dehydrogenase / alcohol dehydrogenase: ACE2AM_10355; acetaldehyde dehydrogenase / alcohol dehydrogenase: adhE.

This pathway is Chloroalkane and chloroalkene degradation - Providencia zhejiangensis.
KEGG pathway pzn00625
Class: Metabolism > Xenobiotics biodegradation and metabolism
